Isoleucine, leucine, valine biosynthesis in Porticoccaceae bacterium LTM1

Genome GCA_030252795.1 (Gammaproteobacteria); 11 of 11 orthologous groups present.

- IlvA, Threonine deaminase (COG1171; EC 4.3.1.19): QP938_08250 (WIO75640.1, 514 aa)
- IlvB, Acetolactate synthase large subunit (COG0028; EC 2.2.1.6): QP938_05450 (WIO75354.1, 585 aa), QP938_08260 (WIO73299.1, 549 aa), QP938_08370 (WIO73320.1, 602 aa), QP938_10020 (WIO73629.1, 550 aa)
- IlvH, Acetolactate synthase small subunit (COG0440; EC 2.2.1.6): QP938_05455 (WIO75355.1, 157 aa)
- IlvC, Ketol-acid reductoisomerase (COG0059; EC 1.1.1.86): QP938_05490 (WIO75361.1, 338 aa)
- IlvD, Dihydroxyacid dehydratase (COG0129; EC 4.2.1.9): QP938_05495 (WIO75362.1, 615 aa)
- LeuA, Isopropylmalate synthase (COG0119; EC 2.3.3.13): QP938_02110 (WIO74719.1, 312 aa)
- LeuC, 3-isopropylmalate dehydratase large subunit (COG0065; EC 4.2.1.33): QP938_07045 (WIO73072.1, 475 aa)
- LeuD, 3-isopropylmalate dehydratase small subunit (COG0066; EC 4.2.1.33): QP938_07040 (WIO73071.1, 215 aa)
- IlvE, Branched-chain amino acid aminotransferase (COG0115; EC 2.6.1.42): QP938_00905 (WIO74494.1, 355 aa), QP938_06125 (WIO75628.1, 263 aa)
- AspB, Alanine aminotransferase (COG0436; EC 2.6.1.2): QP938_05035 (WIO75277.1, 401 aa), QP938_07910 (WIO73232.1, 406 aa), QP938_10795 (WIO73777.1, 387 aa), QP938_12095 (WIO74029.1, 412 aa)
- TyrB, Aromatic amino acid transferase (COG1448; EC 2.6.1.57): QP938_11600 (WIO73932.1, 397 aa)
